Pyruvate metabolism - Polaribacter reichenbachii
KEGG pathway prn00620
Organism: Polaribacter reichenbachii (Prokaryotes > Bacteria > Bacteroidota > Polaribacter)
Derived from the reference map by orthology, which does not show that the pathway is active here.
Only part of this genome's gene assignments is listed here.
Class: Metabolism > Carbohydrate metabolism

Pyruvate oxidation, pyruvate => acetyl-CoA (module M00307, complete in this genome)
Step 1: Pyruvate + Thiamin diphosphate => 2-(alpha-Hydroxyethyl)thiamine diphosphate. Pyruvate + Thiamin diphosphate <=> 2-(alpha-Hydroxyethyl)thiamine diphosphate + CO2 (R00014, EC 1.2.4.1). Catalysed by pyruvate dehydrogenase E1 component subunit alpha: BW723_15655; pyruvate dehydrogenase E1 component subunit beta: BW723_08635.
Step 2: 2-(alpha-Hydroxyethyl)thiamine diphosphate + Enzyme N6-(lipoyl)lysine <=> [Dihydrolipoyllysine-residue acetyltransferase] S-acetyldihydrolipoyllysine + Thiamin diphosphate (R03270, EC 1.2.4.1). Catalysed by pyruvate dehydrogenase E1 component subunit alpha: BW723_15655; pyruvate dehydrogenase E1 component subunit beta: BW723_08635.
Step 3: [Dihydrolipoyllysine-residue acetyltransferase] S-acetyldihydrolipoyllysine <=> Acetyl-CoA + Enzyme N6-(dihydrolipoyl)lysine. Acetyl-CoA + Enzyme N6-(dihydrolipoyl)lysine <=> CoA + [Dihydrolipoyllysine-residue acetyltransferase] S-acetyldihydrolipoyllysine (R02569, EC 2.3.1.12). Catalysed by pyruvate dehydrogenase E2 component (dihydrolipoyllysine-residue acetyltransferase): BW723_15660.
  Alternative to steps 1-3: Pyruvate => Acetyl-CoA. Pyruvate + CoA + NAD+ <=> Acetyl-CoA + CO2 + NADH + H+ (R00209, EC 1.2.1.104). Catalysed by pyruvate dehydrogenase E1 component subunit alpha: BW723_15655; pyruvate dehydrogenase E1 component subunit beta: BW723_08635; dihydrolipoyl dehydrogenase: BW723_07465, BW723_11165; pyruvate dehydrogenase E2 component (dihydrolipoyllysine-residue acetyltransferase): BW723_15660.
Step 4: Enzyme N6-(dihydrolipoyl)lysine <=> Enzyme N6-(lipoyl)lysine. Enzyme N6-(dihydrolipoyl)lysine + NAD+ <=> Enzyme N6-(lipoyl)lysine + NADH + H+ (R07618, EC 1.8.1.4). Catalysed by dihydrolipoyl dehydrogenase: BW723_07465, BW723_11165.

Phosphate acetyltransferase-acetate kinase pathway, acetyl-CoA => acetate (module M00579, complete in this genome)
Step 1: Acetyl-CoA <=> Acetyl phosphate. Acetyl-CoA + Orthophosphate <=> CoA + Acetyl phosphate (R00230, EC 2.3.1.8). Catalysed by phosphate acetyltransferase: BW723_15165.
Step 2: Acetyl phosphate <=> Acetate. ATP + Acetate <=> ADP + Acetyl phosphate (R00315, EC 2.7.2.1). Catalysed by acetate kinase: BW723_15170.

CAM (Crassulacean acid metabolism), dark (module M00168, complete in this genome)
Step 1: Phosphoenolpyruvate + CO2 => Oxaloacetate. Orthophosphate + Oxaloacetate <=> H2O + Phosphoenolpyruvate + CO2 (R00345, EC 4.1.1.31). Catalysed by phosphoenolpyruvate carboxylase: BW723_07430.
Step 2: Oxaloacetate <=> (S)-Malate. (S)-Malate + NAD+ <=> Oxaloacetate + NADH + H+ (R00342, EC 1.1.1.37). Catalysed by malate dehydrogenase: BW723_02085.

Further reactions
  (S)-Malate <=> Pyruvate + CO2. (S)-Malate + NADP+ <=> Pyruvate + CO2 + NADPH + H+ (R00216, EC 1.1.1.40). Catalysed by malate dehydrogenase (oxaloacetate-decarboxylating)(NADP+): BW723_09100.
  Pyruvate <=> Phosphoenolpyruvate. ATP + Pyruvate + H2O <=> AMP + Phosphoenolpyruvate + Orthophosphate (R00199, EC 2.7.9.2). Catalysed by pyruvate, water dikinase: BW723_10695.
  Phosphoenolpyruvate => Pyruvate. ATP + Pyruvate <=> ADP + Phosphoenolpyruvate (R00200, EC 2.7.1.40). Catalysed by pyruvate kinase: BW723_05705.
  Acetyl-CoA + Formate <=> Pyruvate. Acetyl-CoA + Formate <=> CoA + Pyruvate (R00212, EC 2.3.1.54). Catalysed by formate C-acetyltransferase: BW723_03305.
  Acetate <=> Acetyl adenylate. ATP + Acetate <=> Diphosphate + Acetyl adenylate (R00316, EC 6.2.1.1). Catalysed by acetyl-CoA synthetase: BW723_03270, BW723_03700, BW723_16925.
  Acetyl adenylate <=> Acetyl-CoA. Acetyl adenylate + CoA <=> AMP + Acetyl-CoA (R00236, EC 6.2.1.1). Catalysed by acetyl-CoA synthetase: BW723_03270, BW723_03700, BW723_16925.
  Acetyl-CoA => Acetoacetyl-CoA. 2 Acetyl-CoA <=> CoA + Acetoacetyl-CoA (R00238, EC 2.3.1.9). Catalysed by acetyl-CoA C-acetyltransferase: BW723_10615.
  Acetyl-CoA => Malonyl-CoA. ATP + Acetyl-CoA + HCO3- <=> ADP + Orthophosphate + Malonyl-CoA (R00742, EC 6.4.1.2). Catalysed by acetyl-CoA carboxylase, biotin carboxylase subunit: BW723_04490; acetyl-CoA carboxylase carboxyl transferase subunit alpha: BW723_12455; acetyl-CoA carboxylase carboxyl transferase subunit beta: BW723_02475.
  Acetyl-CoA => alpha-Isopropylmalate. alpha-Isopropylmalate + CoA <=> Acetyl-CoA + 3-Methyl-2-oxobutanoic acid + H2O (R01213, EC 2.3.3.13). Catalysed by 2-isopropylmalate synthase: BW723_07125.
  Oxaloacetate <=> Phosphoenolpyruvate. ATP + Oxaloacetate <=> ADP + Phosphoenolpyruvate + CO2 (R00341, EC 4.1.1.49). Catalysed by phosphoenolpyruvate carboxykinase (ATP): BW723_08565.
  Phosphoenolpyruvate => Pyruvate. Nucleoside triphosphate + Pyruvate <=> NDP + Phosphoenolpyruvate (R02320, EC 2.7.1.40). Catalysed by pyruvate kinase: BW723_05705.
  Oxaloacetate <=> Phosphoenolpyruvate. Diphosphate + Oxaloacetate <=> Orthophosphate + Phosphoenolpyruvate + CO2 (R00346, EC 4.1.1.38). Catalysed by phosphoenolpyruvate carboxykinase (diphosphate): BW723_03070.
  (S)-Malate <=> Fumarate. (S)-Malate <=> Fumarate + H2O (R01082, EC 4.2.1.2). Catalysed by fumarate hydratase, class II: BW723_12470.
  (R)-Lactaldehyde <=> Methylglyoxal. (R)-Lactaldehyde + NAD+ <=> Methylglyoxal + NADH + H+ (R02527, EC 1.1.1.79). Catalysed by glyoxylate/hydroxypyruvate reductase: BW723_16085.
  Methylglyoxal => Pyruvate. Methylglyoxal + NAD+ + H2O <=> Pyruvate + NADH + H+ (R00203, EC 1.2.1.22). Catalysed by lactaldehyde dehydrogenase / glycolaldehyde dehydrogenase: BW723_04020.
  (S)-Lactaldehyde => (S)-Lactate. (S)-Lactaldehyde + NAD+ + H2O <=> (S)-Lactate + NADH + H+ (R01446, EC 1.2.1.22). Catalysed by lactaldehyde dehydrogenase / glycolaldehyde dehydrogenase: BW723_04020.

Modules complete in this genome
  Phosphate acetyltransferase-acetate kinase pathway, acetyl-CoA => acetate (M00579)
  CAM (Crassulacean acid metabolism), dark (M00168)
  Pyruvate oxidation, pyruvate => acetyl-CoA (M00307)
